Biosynthesis of secondary metabolites in Lachancea fermentati (part 3 of 6)
Subsystem of ecModel_batch_improved (Yeast-Species-GEMs, ec_Lachancea_fermentati_GEM), a genome-scale metabolic model of Lachancea fermentati. It holds 824 reactions and 256 genes.

324. ornithine transacetylase (No1) (r_0818No1)
   L-glutamate [mitochondrion] + N(2)-acetyl-L-ornithine [mitochondrion] + 1.1273e-06 prot_A0A1G4MJ36 [cytoplasm] -> N-acetyl-L-glutamate [mitochondrion] + ornithine [mitochondrion]
   Genes: A0A1G4MJ36_LACFM

325. N-acteylglutamate synthase (reversible) (No2) (r_0761_REVNo2)
   1.1273e-06 prot_A0A1G4MJ36 [cytoplasm] + pmet_r_0761_REV [mitochondrion] -> acetyl-CoA [mitochondrion] + L-glutamate [mitochondrion]
   Genes: A0A1G4MJ36_LACFM

326. N-acteylglutamate synthase (No2) (r_0761No2)
   pmet_r_0761 [mitochondrion] + 1.1273e-06 prot_A0A1G4MJ36 [cytoplasm] -> CoA [mitochondrion] + H+ [mitochondrion] + N-acetyl-L-glutamate [mitochondrion]
   Genes: A0A1G4MJ36_LACFM

327. malate dehydrogenase (reversible) (No1) (r_0713_REVNo1)
   H+ [mitochondrion] + NADH [mitochondrion] + oxaloacetate [mitochondrion] + 6.101e-08 prot_A0A1G4MAS0 [cytoplasm] -> (S)-malate [mitochondrion] + NAD [mitochondrion]
   Genes: A0A1G4MAS0_LACFM

328. cis-aconitate(3-) to isocitrate (reversible) (arm) (arm_r_0280_REV)
   isocitrate -> pmet_r_0280_REV  (mitochondrion)
   Genes: A0A1G4MGT4_LACFM or A0A1G4MAY9_LACFM

329. cis-aconitate(3-) to isocitrate (reversible) (No1) (r_0280_REVNo1)
   1.382e-10 prot_A0A1G4MGT4 [cytoplasm] + pmet_r_0280_REV [mitochondrion] -> cis-aconitate [mitochondrion] + H2O [mitochondrion]
   Genes: A0A1G4MGT4_LACFM

330. citrate to cis-aconitate(3-) (reversible) (arm) (arm_r_0302_REV)
   cis-aconitate + H2O -> pmet_r_0302_REV  (mitochondrion)
   Genes: A0A1G4MGT4_LACFM or A0A1G4MAY9_LACFM

331. citrate to cis-aconitate(3-) (reversible) (No1) (r_0302_REVNo1)
   1.382e-10 prot_A0A1G4MGT4 [cytoplasm] + pmet_r_0302_REV [mitochondrion] -> citrate [mitochondrion]
   Genes: A0A1G4MGT4_LACFM

332. citrate to cis-aconitate(3-) (reversible) (No2) (r_0302_REVNo2)
   1.382e-10 prot_A0A1G4MAY9 [cytoplasm] + pmet_r_0302_REV [mitochondrion] -> citrate [mitochondrion]
   Genes: A0A1G4MAY9_LACFM

333. cis-aconitate(3-) to isocitrate (reversible) (No2) (r_0280_REVNo2)
   1.382e-10 prot_A0A1G4MAY9 [cytoplasm] + pmet_r_0280_REV [mitochondrion] -> cis-aconitate [mitochondrion] + H2O [mitochondrion]
   Genes: A0A1G4MAY9_LACFM

334. cis-aconitate(3-) to isocitrate (No2) (r_0280No2)
   pmet_r_0280 [mitochondrion] + 1.382e-10 prot_A0A1G4MAY9 [cytoplasm] -> isocitrate [mitochondrion]
   Genes: A0A1G4MAY9_LACFM

335. citrate to cis-aconitate(3-) (No2) (r_0302No2)
   1.382e-10 prot_A0A1G4MAY9 [cytoplasm] + pmet_r_0302 [mitochondrion] -> cis-aconitate [mitochondrion] + H2O [mitochondrion]
   Genes: A0A1G4MAY9_LACFM

336. acetyl-CoA synthetase (No2) (r_0113No2)
   4.1708e-06 prot_A0A1G4MCL2 [cytoplasm] + pmet_r_0113 [mitochondrion] -> acetyl-CoA [mitochondrion] + AMP [mitochondrion] + diphosphate [mitochondrion]
   Genes: A0A1G4MCL2_LACFM

337. aldehyde dehydrogenase (indole-3-acetaldehyde, NAD) (r_0176), EC 1.2.1.5
   H2O + indol-3-ylacetaldehyde + NAD -> 2 H+ + indole-3-acetate + NADH  (mitochondrion)
   Genes: A0A1G4MIB6_LACFM or A0A1G4MIB6_LACFM or A0A1G4M7Q9_LACFM or A0A1G4MC91_LACFM

338. aldehyde dehydrogenase (isoamyl alcohol, NAD) (r_0180), EC 1.1.1.1
   3-methylbutanal + H+ + NADH -> isoamylol + NAD  (mitochondrion)
   Genes: A0A1G4MI05_LACFM or A0A1G4MF63_LACFM or A0A1G4MBD6_LACFM or A0A1G4MBD6_LACFM or A0A1G4MBM3_LACFM

339. aldehyde dehydrogenase (isobutyl alcohol, NAD) (r_0183), EC 1.1.1.1
   H+ + isobutyraldehyde + NADH -> isobutanol + NAD  (mitochondrion)
   Genes: A0A1G4MI05_LACFM or A0A1G4MF63_LACFM or A0A1G4MBD6_LACFM or A0A1G4MBD6_LACFM or A0A1G4MBM3_LACFM

340. aldehyde dehydrogenase (phenylacetaldehyde, NAD) (r_0185), EC 1.2.1.3
   H2O + NAD + phenylacetaldehyde -> 2 H+ + NADH + phenylacetic acid  (cytoplasm)
   Genes: A0A1G4MDK2_LACFM or A0A1G4MDP3_LACFM

341. aldehyde dehydrogenase (tryptophol, NAD) (r_0187), EC 1.1.1.1
   H+ + indol-3-ylacetaldehyde + NADH -> NAD + tryptophol  (mitochondrion)
   Genes: A0A1G4MI05_LACFM or A0A1G4MF63_LACFM or A0A1G4MBD6_LACFM or A0A1G4MBD6_LACFM or A0A1G4MBM3_LACFM

342. Aminobutyraldehyde dehydrogenase (r_0201), EC 1.2.1.5
   4-aminobutanal + H2O + NAD -> gamma-aminobutyrate + 2 H+ + NADH  (mitochondrion)
   Genes: A0A1G4MIB6_LACFM or A0A1G4MIB6_LACFM or A0A1G4M7Q9_LACFM or A0A1G4MC91_LACFM

343. C-5 sterol desaturase (r_0242), EC 1.14.19.20
   episterol + H+ + NADPH + oxygen -> ergosta-5,7,24(28)-trien-3beta-ol + 2 H2O + NADP(+)  (cytoplasm)
   Genes: A0A1G4M8A1_LACFM

344. cysteine synthase (r_0312), EC 2.5.1.47, 2.5.1.49
   hydrogen sulfide + O-acetyl-L-serine -> acetate + H+ + L-cysteine  (cytoplasm)
   Genes: A0A1G4MAP5_LACFM

345. cystathionine gamma-synthase (r_0311), EC 2.5.1.48
   L-cysteine + O-acetyl-L-homoserine -> acetate + H+ + L-cystathionine  (cytoplasm)
   Genes: A0A1G4MGL6_LACFM or A0A1G4M6A3_LACFM

346. cystathionine b-lyase (r_0308), EC 4.4.1.8
   H2O + L-cystathionine -> ammonium + L-homocysteine + pyruvate  (cytoplasm)
   Genes: A0A1G4MB89_LACFM

347. 5-methyltetrahydropteroyltriglutamate-homocysteine S-methyltransferase (r_0085), EC 2.1.1.14
   5-methyltetrahydropteroyltri-L-glutamic acid + L-homocysteine -> L-methionine + tetrahydropteroyltri-L-glutamic acid  (cytoplasm)
   Genes: A0A1G4M7H4_LACFM

348. methionine adenosyltransferase (No1) (r_0726No1)
   ATP + H2O + L-methionine + 7.21501e-10 prot_A0A1G4MGK8 -> diphosphate + phosphate + S-adenosyl-L-methionine  (cytoplasm)
   Genes: A0A1G4MGK8_LACFM

349. homocysteine S-methyltransferase (r_0544), EC 2.1.1.10
   L-homocysteine + S-adenosyl-L-methionine -> H+ + L-methionine + S-adenosyl-L-homocysteine  (cytoplasm)
   Genes: A0A1G4MFI8_LACFM or A0A1G4MHH4_LACFM

350. uroporphyrinogen methyltransferase (r_1082), EC 2.1.1.107
   2 S-adenosyl-L-methionine + uroporphyrinogen III -> H+ + precorrin-2 + 2 S-adenosyl-L-homocysteine  (cytoplasm)
   Genes: A0A1G4ME89_LACFM

351. sirohydrochlorin dehydrogenase (r_0998), EC 1.3.1.76, 4.99.1.4
   NAD + precorrin-2 -> H+ + NADH + sirohydrochlorin  (cytoplasm)
   Genes: A0A1G4M9P4_LACFM

352. sirohydrochlorin ferrochetalase (r_0999), EC 1.3.1.76, 4.99.1.4
   iron(2+) + sirohydrochlorin -> 3 H+ + siroheme  (cytoplasm)
   Genes: A0A1G4M9P4_LACFM

353. S-adenosyl-methionine delta-24-sterol-c-methyltransferase (No1) (r_0986No1)
   S-adenosyl-L-methionine + zymosterol + 0.025253 prot_A0A1G4MG67 -> fecosterol + H+ + S-adenosyl-L-homocysteine  (cytoplasm)
   Genes: A0A1G4MG67_LACFM

354. methionine synthase (r_0727), EC 2.1.1.14
   5-methyltetrahydrofolate + L-homocysteine -> H+ + L-methionine + THF  (cytoplasm)
   Genes: A0A1G4M7H4_LACFM

355. FMN adenylyltransferase (r_0440), EC 2.7.7.2
   ATP + FMN + H+ -> diphosphate + FAD  (cytoplasm)
   Genes: A0A1G4MCQ5_LACFM

356. glutamate-5-semialdehyde dehydrogenase (r_0473), EC 1.2.1.41
   H+ + L-gamma-glutamyl phosphate + NADPH -> L-glutamic 5-semialdehyde + NADP(+) + phosphate  (cytoplasm)
   Genes: A0A1G4MC04_LACFM

357. GTP cyclohydrolase II (r_0525), EC 3.5.4.25
   GTP + 3 H2O -> 2,5-diamino-4-hydroxy-6-(5-phosphoribosylamino)pyrimidine + diphosphate + formate + 2 H+  (cytoplasm)
   Genes: A0A1G4MIH5_LACFM

358. L-allo-threonine aldolase (r_0675), EC 4.1.2.48
   L-allothreonine -> acetaldehyde + L-glycine  (cytoplasm)
   Genes: A0A1G4MAM1_LACFM

359. O-acetylhomoserine (thiol)-lyase (r_0812), EC 2.5.1.47, 2.5.1.49
   methanethiol + O-acetyl-L-homoserine -> acetate + H+ + L-methionine  (cytoplasm)
   Genes: A0A1G4MAP5_LACFM

360. O-acetylhomoserine (thiol)-lyase (r_0813), EC 2.5.1.47, 2.5.1.49
   hydrogen sulfide + O-acetyl-L-homoserine -> acetate + H+ + L-homocysteine  (cytoplasm)
   Genes: A0A1G4MAP5_LACFM

361. squalene epoxidase (NAD) (r_1010), EC 1.14.14.17
   H+ + NADH + oxygen + squalene -> (S)-2,3-epoxysqualene + H2O + NAD  (endoplasmic reticulum)
   Genes: A0A1G4M7C7_LACFM

362. squalene epoxidase (NADP) (r_1011), EC 1.14.14.17
   H+ + NADPH + oxygen + squalene -> (S)-2,3-epoxysqualene + H2O + NADP(+)  (endoplasmic reticulum)
   Genes: A0A1G4M7C7_LACFM

363. trans-pentaprenyltranstransferase (r_1047), EC 2.5.1.-
   isopentenyl diphosphate + pentaprenyl diphosphate -> diphosphate + hexaprenyl diphosphate  (mitochondrion)
   Genes: A0A1G4MA40_LACFM

364. hydroxybenzoate octaprenyltransferase (No1) (r_0555No1)
   4-hydroxybenzoate [mitochondrion] + hexaprenyl diphosphate [mitochondrion] + 8.4175e-05 prot_A0A1G4M8U6 [cytoplasm] -> 3-hexaprenyl-4-hydroxybenzoic acid [mitochondrion] + diphosphate [mitochondrion]
   Genes: A0A1G4M8U6_LACFM

365. acetyl-CoA C-acyltransferase (acetyl-CoA) (r_2283), EC 2.3.1.16
   CoA + acetoacetyl-CoA -> 2 acetyl-CoA  (peroxisome)
   Genes: A0A1G4ME44_LACFM

366. acetyl-CoA C-acyltransferase (butanoyl-CoA) (r_2284), EC 2.3.1.16
   CoA + 3-oxohexanoyl-CoA -> acetyl-CoA + butanoyl-CoA  (peroxisome)
   Genes: A0A1G4ME44_LACFM

367. acyl-CoA oxidase (butanoyl-CoA) (No1) (r_2236No1)
   oxygen [peroxisome] + butanoyl-CoA [peroxisome] + 0.00017921 prot_A0A1G4MGK9 [cytoplasm] -> hydrogen peroxide [peroxisome] + but-2-enoyl-CoA [peroxisome]
   Genes: A0A1G4MGK9_LACFM

368. acetyl-CoA C-acyltransferase (hexanoyl-CoA) (r_2285), EC 2.3.1.16
   CoA + 3-oxooctanoyl-CoA -> acetyl-CoA + hexanoyl-CoA  (peroxisome)
   Genes: A0A1G4ME44_LACFM

369. acyl-CoA oxidase (hexanoyl-CoA) (No1) (r_2237No1)
   oxygen [peroxisome] + hexanoyl-CoA [peroxisome] + 0.00017921 prot_A0A1G4MGK9 [cytoplasm] -> hydrogen peroxide [peroxisome] + trans-hex-2-enoyl-CoA [peroxisome]
   Genes: A0A1G4MGK9_LACFM

370. acetyl-CoA C-acyltransferase (stearoyl-CoA) (r_2286), EC 2.3.1.16
   CoA + 3-oxoicosanoyl-CoA -> acetyl-CoA + stearoyl-CoA  (peroxisome)
   Genes: A0A1G4ME44_LACFM

371. acyl-CoA oxidase (octadecanoyl-CoA) (No1) (r_0124No1)
   oxygen [peroxisome] + stearoyl-CoA [peroxisome] + 0.00017921 prot_A0A1G4MGK9 [cytoplasm] -> hydrogen peroxide [peroxisome] + trans-octadec-2-enoyl-CoA [peroxisome]
   Genes: A0A1G4MGK9_LACFM

372. acetyl-CoA C-acyltransferase (icosanoyl-CoA) (r_2287), EC 2.3.1.16
   CoA + 3-oxodocosanoyl-CoA -> acetyl-CoA + icosanoyl-CoA  (peroxisome)
   Genes: A0A1G4ME44_LACFM

373. acyl-CoA oxidase (icosanoyl-CoA) (No1) (r_2239No1)
   oxygen [peroxisome] + icosanoyl-CoA [peroxisome] + 0.00017921 prot_A0A1G4MGK9 [cytoplasm] -> hydrogen peroxide [peroxisome] + trans-icos-2-enoyl-CoA [peroxisome]
   Genes: A0A1G4MGK9_LACFM

374. acetyl-CoA C-acyltransferase (docosanoyl-CoA) (r_2288), EC 2.3.1.16
   CoA + 3-oxotetracosanoyl-CoA -> acetyl-CoA + docosanoyl-CoA  (peroxisome)
   Genes: A0A1G4ME44_LACFM

375. acyl-CoA oxidase (docosanoyl-CoA) (No1) (r_2240No1)
   oxygen [peroxisome] + docosanoyl-CoA [peroxisome] + 0.00017921 prot_A0A1G4MGK9 [cytoplasm] -> hydrogen peroxide [peroxisome] + trans-docos-2-enoyl-CoA [peroxisome]
   Genes: A0A1G4MGK9_LACFM

376. acetyl-CoA C-acyltransferase (cis-tetradec-7-enoyl-CoA) (r_2289), EC 2.3.1.16
   CoA + 3-oxo-cis-hexadec-9-enoyl-CoA -> acetyl-CoA + cis-tetradec-7-enoyl-CoA  (peroxisome)
   Genes: A0A1G4ME44_LACFM

377. acyl-CoA oxidase (cis-tetradec-7-enoyl-CoA) (No1) (r_2243No1)
   oxygen [peroxisome] + cis-tetradec-7-enoyl-CoA [peroxisome] + 0.00017921 prot_A0A1G4MGK9 [cytoplasm] -> hydrogen peroxide [peroxisome] + trans-2,cis-7-tetradecadienoyl-CoA [peroxisome]
   Genes: A0A1G4MGK9_LACFM

378. acetyl-CoA C-acyltransferase (cis-dodec-5-enoyl-CoA) (r_2290), EC 2.3.1.16
   CoA + 3-oxo-cis-tetradec-7-enoyl-CoA -> acetyl-CoA + cis-dodec-5-enoyl-CoA  (peroxisome)
   Genes: A0A1G4ME44_LACFM

379. acyl-CoA oxidase (cis-dodec-5-enoyl-CoA) (No1) (r_2244No1)
   oxygen [peroxisome] + cis-dodec-5-enoyl-CoA [peroxisome] + 0.00017921 prot_A0A1G4MGK9 [cytoplasm] -> hydrogen peroxide [peroxisome] + trans-2,cis-5-dodecadienoyl-CoA [peroxisome]
   Genes: A0A1G4MGK9_LACFM

380. acetyl-CoA C-acyltransferase (cis-dec-3-enoyl-CoA) (r_2291), EC 2.3.1.16
   CoA + 3-oxo-cis-dodec-5-enoyl-CoA -> acetyl-CoA + cis-dec-3-enoyl-CoA  (peroxisome)
   Genes: A0A1G4ME44_LACFM

381. acetyl-CoA C-acyltransferase (cis-hexadec-7-enoyl-CoA) (r_2292), EC 2.3.1.16
   CoA + 3-oxo-cis-octadec-9-enoyl-CoA -> acetyl-CoA + cis-hexadec-7-enoyl-CoA  (peroxisome)
   Genes: A0A1G4ME44_LACFM

382. acyl-CoA oxidase (cis-hexadec-7-enoyl-CoA) (No1) (r_2246No1)
   oxygen [peroxisome] + cis-hexadec-7-enoyl-CoA [peroxisome] + 0.00017921 prot_A0A1G4MGK9 [cytoplasm] -> hydrogen peroxide [peroxisome] + trans-2,cis-7-hexadecadienoyl-CoA [peroxisome]
   Genes: A0A1G4MGK9_LACFM

383. acetyl-CoA C-acyltransferase (cis-tetradec-5-enoyl-CoA) (r_2293), EC 2.3.1.16
   CoA + 3-oxo-cis-hexadec-7-enoyl-CoA -> acetyl-CoA + cis-tetradec-5-enoyl-CoA  (peroxisome)
   Genes: A0A1G4ME44_LACFM

384. acyl-CoA oxidase (cis-tetradec-5-enoyl-CoA) (No1) (r_2247No1)
   oxygen [peroxisome] + cis-tetradec-5-enoyl-CoA [peroxisome] + 0.00017921 prot_A0A1G4MGK9 [cytoplasm] -> hydrogen peroxide [peroxisome] + trans-2,cis-5-tetradecadienoyl-CoA [peroxisome]
   Genes: A0A1G4MGK9_LACFM

385. acetyl-CoA C-acyltransferase (cis-dodec-3-enoyl-CoA) (r_2294), EC 2.3.1.16
   CoA + 3-oxo-cis-tetradec-5-enoyl-CoA -> acetyl-CoA + cis-dodec-3-enoyl-CoA  (peroxisome)
   Genes: A0A1G4ME44_LACFM

386. glycerol-3-phosphate acyltransferase (16:1), ER membrane (r_2309), EC 2.3.1.15, 2.3.1.42
   palmitoleoyl-CoA(4-) + glycerol 3-phosphate -> CoA + 1-acyl-sn-glycerol 3-phosphate (16:1)  (endoplasmic reticulum membrane)
   Genes: A0A1G4MEG2_LACFM or A0A1G4MAX2_LACFM

387. 1-acyl-sn-glycerol-3-phosphate acyltransferase (1-16:1, 2-16:1), ER membrane (r_2334), EC 2.3.1.23, 2.3.1.51
   palmitoleoyl-CoA(4-) + 1-acyl-sn-glycerol 3-phosphate (16:1) -> CoA + phosphatidate (1-16:1, 2-16:1)  (endoplasmic reticulum membrane)
   Genes: A0A1G4MA38_LACFM

388. PA phosphatase (1-16:1, 2-16:1), ER membrane (r_2346), EC 3.1.3.4
   H2O + phosphatidate (1-16:1, 2-16:1) -> phosphate + diglyceride (1-16:1, 2-16:1)  (endoplasmic reticulum membrane)
   Genes: A0A1G4MDL3_LACFM

389. DAG kinase (1-16:1, 2-16:1), ER membrane (r_2513), EC 2.7.1.174
   diglyceride (1-16:1, 2-16:1) + CTP -> H+ + phosphatidate (1-16:1, 2-16:1) + CDP  (endoplasmic reticulum membrane)
   Genes: A0A1G4M6M4_LACFM

390. CDP-diacylglycerol synthase (1-16:1, 2-16:1), ER membrane (No1) (r_2433No1)
   H+ [endoplasmic reticulum membrane] + phosphatidate (1-16:1, 2-16:1) [endoplasmic reticulum membrane] + CTP [endoplasmic reticulum membrane] + 3.1141e-05 prot_A0A1G4MCN9 [cytoplasm] -> diphosphate [endoplasmic reticulum membrane] + CDP-diacylglycerol (1-16:1, 2-16:1) [endoplasmic reticulum membrane]
   Genes: A0A1G4MCN9_LACFM

391. CDP-diacylglycerol synthase (1-16:1, 2-16:1), ER membrane (reversible) (No1) (r_2433_REVNo1)
   diphosphate [endoplasmic reticulum membrane] + CDP-diacylglycerol (1-16:1, 2-16:1) [endoplasmic reticulum membrane] + 3.1141e-05 prot_A0A1G4MCN9 [cytoplasm] -> H+ [endoplasmic reticulum membrane] + phosphatidate (1-16:1, 2-16:1) [endoplasmic reticulum membrane] + CTP [endoplasmic reticulum membrane]
   Genes: A0A1G4MCN9_LACFM

392. DAG kinase (1-16:0, 2-16:1), ER membrane (r_2512), EC 2.7.1.174
   diglyceride (1-16:0, 2-16:1) + CTP -> H+ + phosphatidate (1-16:0, 2-16:1) + CDP  (endoplasmic reticulum membrane)
   Genes: A0A1G4M6M4_LACFM

393. PA phosphatase (1-16:0, 2-16:1), ER membrane (r_2344), EC 3.1.3.4
   H2O + phosphatidate (1-16:0, 2-16:1) -> phosphate + diglyceride (1-16:0, 2-16:1)  (endoplasmic reticulum membrane)
   Genes: A0A1G4MDL3_LACFM

394. ethanolaminephosphotransferase (1-16:0, 2-16:1), ER membrane (r_2520), EC 2.7.8.1, 2.7.8.2
   diglyceride (1-16:0, 2-16:1) + CDP-ethanolamine -> H+ + CMP + phosphatidylethanolamine (1-16:0, 2-16:1)  (endoplasmic reticulum membrane)
   Genes: A0A1G4MF80_LACFM

395. PE methyltransferase (1-16:0, 2-16:1), ER membrane (arm) (arm_r_2488)
   phosphatidylethanolamine (1-16:0, 2-16:1) + S-adenosyl-L-methionine -> pmet_r_2488  (endoplasmic reticulum membrane)
   Genes: A0A1G4MAN0_LACFM or A0A1G4M739_LACFM

396. PE methyltransferase (1-16:0, 2-16:1), ER membrane (No1) (r_2488No1)
   pmet_r_2488 [endoplasmic reticulum membrane] + 9.7012e-06 prot_A0A1G4MAN0 [cytoplasm] -> H+ [endoplasmic reticulum membrane] + S-adenosyl-L-homocysteine [endoplasmic reticulum membrane] + phosphatidyl-N-methylethanolamine (1-16:0, 2-16:1) [endoplasmic reticulum membrane]
   Genes: A0A1G4MAN0_LACFM

397. phosphatidyl-N-methylethanolamine methyltransferase (1-16:0, 2-16:1), ER membrane (No1) (r_2496No1)
   S-adenosyl-L-methionine [endoplasmic reticulum membrane] + phosphatidyl-N-methylethanolamine (1-16:0, 2-16:1) [endoplasmic reticulum membrane] + 3.9683e-05 prot_A0A1G4M739 [cytoplasm] -> H+ [endoplasmic reticulum membrane] + S-adenosyl-L-homocysteine [endoplasmic reticulum membrane] + phosphatidyl-N,N-dimethylethanolamine (1-16:0, 2-16:1) [endoplasmic reticulum membrane]
   Genes: A0A1G4M739_LACFM

398. phosphatidyl-N,N-dimethylethanolamine methyltransferase (1-16:0, 2-16:1), ER membrane (No1) (r_2504No1)
   S-adenosyl-L-methionine [endoplasmic reticulum membrane] + phosphatidyl-N,N-dimethylethanolamine (1-16:0, 2-16:1) [endoplasmic reticulum membrane] + 3.9683e-05 prot_A0A1G4M739 [cytoplasm] -> H+ [endoplasmic reticulum membrane] + S-adenosyl-L-homocysteine [endoplasmic reticulum membrane] + phosphatidylcholine (1-16:0, 2-16:1) [endoplasmic reticulum membrane]
   Genes: A0A1G4M739_LACFM

399. PE methyltransferase (1-16:0, 2-16:1), ER membrane (No2) (r_2488No2)
   pmet_r_2488 [endoplasmic reticulum membrane] + 3.9683e-05 prot_A0A1G4M739 [cytoplasm] -> H+ [endoplasmic reticulum membrane] + S-adenosyl-L-homocysteine [endoplasmic reticulum membrane] + phosphatidyl-N-methylethanolamine (1-16:0, 2-16:1) [endoplasmic reticulum membrane]
   Genes: A0A1G4M739_LACFM

400. cholinephosphotransferase (1-16:0, 2-16:1), ER membrane (r_2528), EC 2.7.8.1, 2.7.8.2
   diglyceride (1-16:0, 2-16:1) + CDP-choline -> H+ + CMP + phosphatidylcholine (1-16:0, 2-16:1)  (endoplasmic reticulum membrane)
   Genes: A0A1G4MF80_LACFM

401. CDP-diacylglycerol synthase (1-16:0, 2-16:1), ER membrane (No1) (r_2432No1)
   H+ [endoplasmic reticulum membrane] + phosphatidate (1-16:0, 2-16:1) [endoplasmic reticulum membrane] + CTP [endoplasmic reticulum membrane] + 3.1141e-05 prot_A0A1G4MCN9 [cytoplasm] -> diphosphate [endoplasmic reticulum membrane] + CDP-diacylglycerol (1-16:0, 2-16:1) [endoplasmic reticulum membrane]
   Genes: A0A1G4MCN9_LACFM

402. CDP-diacylglycerol synthase (1-16:0, 2-16:1), ER membrane (reversible) (No1) (r_2432_REVNo1)
   diphosphate [endoplasmic reticulum membrane] + CDP-diacylglycerol (1-16:0, 2-16:1) [endoplasmic reticulum membrane] + 3.1141e-05 prot_A0A1G4MCN9 [cytoplasm] -> H+ [endoplasmic reticulum membrane] + phosphatidate (1-16:0, 2-16:1) [endoplasmic reticulum membrane] + CTP [endoplasmic reticulum membrane]
   Genes: A0A1G4MCN9_LACFM

403. DAG kinase (1-18:0, 2-16:1), ER membrane (r_2514), EC 2.7.1.174
   diglyceride (1-18:0, 2-16:1) + CTP -> H+ + phosphatidate (1-18:0, 2-16:1) + CDP  (endoplasmic reticulum membrane)
   Genes: A0A1G4M6M4_LACFM

404. PA phosphatase (1-18:0, 2-16:1), ER membrane (r_2348), EC 3.1.3.4
   H2O + phosphatidate (1-18:0, 2-16:1) -> phosphate + diglyceride (1-18:0, 2-16:1)  (endoplasmic reticulum membrane)
   Genes: A0A1G4MDL3_LACFM

405. ethanolaminephosphotransferase (1-18:0, 2-16:1), ER membrane (r_2522), EC 2.7.8.1, 2.7.8.2
   diglyceride (1-18:0, 2-16:1) + CDP-ethanolamine -> H+ + CMP + phosphatidylethanolamine (1-18:0, 2-16:1)  (endoplasmic reticulum membrane)
   Genes: A0A1G4MF80_LACFM

406. PE methyltransferase (1-18:0, 2-16:1), ER membrane (arm) (arm_r_2490)
   S-adenosyl-L-methionine + phosphatidylethanolamine (1-18:0, 2-16:1) -> pmet_r_2490  (endoplasmic reticulum membrane)
   Genes: A0A1G4MAN0_LACFM or A0A1G4M739_LACFM

407. PE methyltransferase (1-18:0, 2-16:1), ER membrane (No1) (r_2490No1)
   9.7012e-06 prot_A0A1G4MAN0 [cytoplasm] + pmet_r_2490 [endoplasmic reticulum membrane] -> H+ [endoplasmic reticulum membrane] + S-adenosyl-L-homocysteine [endoplasmic reticulum membrane] + phosphatidyl-N-methylethanolamine (1-18:0, 2-16:1) [endoplasmic reticulum membrane]
   Genes: A0A1G4MAN0_LACFM

408. phosphatidyl-N-methylethanolamine methyltransferase (1-18:0, 2-16:1), ER membrane (No1) (r_2498No1)
   S-adenosyl-L-methionine [endoplasmic reticulum membrane] + phosphatidyl-N-methylethanolamine (1-18:0, 2-16:1) [endoplasmic reticulum membrane] + 3.9683e-05 prot_A0A1G4M739 [cytoplasm] -> H+ [endoplasmic reticulum membrane] + S-adenosyl-L-homocysteine [endoplasmic reticulum membrane] + phosphatidyl-N,N-dimethylethanolamine (1-18:0, 2-16:1) [endoplasmic reticulum membrane]
   Genes: A0A1G4M739_LACFM

409. phosphatidyl-N,N-dimethylethanolamine methyltransferase (1-18:0, 2-16:1), ER membrane (No1) (r_2506No1)
   S-adenosyl-L-methionine [endoplasmic reticulum membrane] + phosphatidyl-N,N-dimethylethanolamine (1-18:0, 2-16:1) [endoplasmic reticulum membrane] + 3.9683e-05 prot_A0A1G4M739 [cytoplasm] -> H+ [endoplasmic reticulum membrane] + S-adenosyl-L-homocysteine [endoplasmic reticulum membrane] + phosphatidylcholine (1-18:0, 2-16:1) [endoplasmic reticulum membrane]
   Genes: A0A1G4M739_LACFM

410. PE methyltransferase (1-18:0, 2-16:1), ER membrane (No2) (r_2490No2)
   3.9683e-05 prot_A0A1G4M739 [cytoplasm] + pmet_r_2490 [endoplasmic reticulum membrane] -> H+ [endoplasmic reticulum membrane] + S-adenosyl-L-homocysteine [endoplasmic reticulum membrane] + phosphatidyl-N-methylethanolamine (1-18:0, 2-16:1) [endoplasmic reticulum membrane]
   Genes: A0A1G4M739_LACFM

411. cholinephosphotransferase (1-18:0, 2-16:1), ER membrane (r_2530), EC 2.7.8.1, 2.7.8.2
   diglyceride (1-18:0, 2-16:1) + CDP-choline -> H+ + CMP + phosphatidylcholine (1-18:0, 2-16:1)  (endoplasmic reticulum membrane)
   Genes: A0A1G4MF80_LACFM

412. CDP-diacylglycerol synthase (1-18:0, 2-16:1), ER membrane (No1) (r_2434No1)
   H+ [endoplasmic reticulum membrane] + phosphatidate (1-18:0, 2-16:1) [endoplasmic reticulum membrane] + CTP [endoplasmic reticulum membrane] + 3.1141e-05 prot_A0A1G4MCN9 [cytoplasm] -> diphosphate [endoplasmic reticulum membrane] + CDP-diacylglycerol (1-18:0, 2-16:1) [endoplasmic reticulum membrane]
   Genes: A0A1G4MCN9_LACFM

413. CDP-diacylglycerol synthase (1-18:0, 2-16:1), ER membrane (reversible) (No1) (r_2434_REVNo1)
   diphosphate [endoplasmic reticulum membrane] + CDP-diacylglycerol (1-18:0, 2-16:1) [endoplasmic reticulum membrane] + 3.1141e-05 prot_A0A1G4MCN9 [cytoplasm] -> H+ [endoplasmic reticulum membrane] + phosphatidate (1-18:0, 2-16:1) [endoplasmic reticulum membrane] + CTP [endoplasmic reticulum membrane]
   Genes: A0A1G4MCN9_LACFM

414. DAG kinase (1-18:1, 2-16:1), ER membrane (r_2515), EC 2.7.1.174
   diglyceride (1-18:1, 2-16:1) + CTP -> H+ + phosphatidate (1-18:1, 2-16:1) + CDP  (endoplasmic reticulum membrane)
   Genes: A0A1G4M6M4_LACFM

415. PA phosphatase (1-18:1, 2-16:1), ER membrane (r_2350), EC 3.1.3.4
   H2O + phosphatidate (1-18:1, 2-16:1) -> phosphate + diglyceride (1-18:1, 2-16:1)  (endoplasmic reticulum membrane)
   Genes: A0A1G4MDL3_LACFM

416. ethanolaminephosphotransferase (1-18:1, 2-16:1), ER membrane (r_2523), EC 2.7.8.1, 2.7.8.2
   diglyceride (1-18:1, 2-16:1) + CDP-ethanolamine -> H+ + CMP + phosphatidylethanolamine (1-18:1, 2-16:1)  (endoplasmic reticulum membrane)
   Genes: A0A1G4MF80_LACFM

417. PE methyltransferase (1-18:1, 2-16:1), ER membrane (arm) (arm_r_2491)
   S-adenosyl-L-methionine + phosphatidylethanolamine (1-18:1, 2-16:1) -> pmet_r_2491  (endoplasmic reticulum membrane)
   Genes: A0A1G4MAN0_LACFM or A0A1G4M739_LACFM

418. PE methyltransferase (1-18:1, 2-16:1), ER membrane (No1) (r_2491No1)
   9.7012e-06 prot_A0A1G4MAN0 [cytoplasm] + pmet_r_2491 [endoplasmic reticulum membrane] -> H+ [endoplasmic reticulum membrane] + S-adenosyl-L-homocysteine [endoplasmic reticulum membrane] + phosphatidyl-N-methylethanolamine (1-18:1, 2-16:1) [endoplasmic reticulum membrane]
   Genes: A0A1G4MAN0_LACFM

419. phosphatidyl-N-methylethanolamine methyltransferase (1-18:1, 2-16:1), ER membrane (No1) (r_2499No1)
   S-adenosyl-L-methionine [endoplasmic reticulum membrane] + phosphatidyl-N-methylethanolamine (1-18:1, 2-16:1) [endoplasmic reticulum membrane] + 3.9683e-05 prot_A0A1G4M739 [cytoplasm] -> H+ [endoplasmic reticulum membrane] + S-adenosyl-L-homocysteine [endoplasmic reticulum membrane] + phosphatidyl-N,N-dimethylethanolamine (1-18:1, 2-16:1) [endoplasmic reticulum membrane]
   Genes: A0A1G4M739_LACFM

420. phosphatidyl-N,N-dimethylethanolamine methyltransferase (1-18:1, 2-16:1), ER membrane (No1) (r_2507No1)
   S-adenosyl-L-methionine [endoplasmic reticulum membrane] + phosphatidyl-N,N-dimethylethanolamine (1-18:1, 2-16:1) [endoplasmic reticulum membrane] + 3.9683e-05 prot_A0A1G4M739 [cytoplasm] -> H+ [endoplasmic reticulum membrane] + S-adenosyl-L-homocysteine [endoplasmic reticulum membrane] + phosphatidylcholine (1-18:1, 2-16:1) [endoplasmic reticulum membrane]
   Genes: A0A1G4M739_LACFM

421. PE methyltransferase (1-18:1, 2-16:1), ER membrane (No2) (r_2491No2)
   3.9683e-05 prot_A0A1G4M739 [cytoplasm] + pmet_r_2491 [endoplasmic reticulum membrane] -> H+ [endoplasmic reticulum membrane] + S-adenosyl-L-homocysteine [endoplasmic reticulum membrane] + phosphatidyl-N-methylethanolamine (1-18:1, 2-16:1) [endoplasmic reticulum membrane]
   Genes: A0A1G4M739_LACFM

422. cholinephosphotransferase (1-18:1, 2-16:1), ER membrane (r_2531), EC 2.7.8.1, 2.7.8.2
   diglyceride (1-18:1, 2-16:1) + CDP-choline -> H+ + CMP + phosphatidylcholine (1-18:1, 2-16:1)  (endoplasmic reticulum membrane)
   Genes: A0A1G4MF80_LACFM

423. CDP-diacylglycerol synthase (1-18:1, 2-16:1), ER membrane (No1) (r_2435No1)
   H+ [endoplasmic reticulum membrane] + phosphatidate (1-18:1, 2-16:1) [endoplasmic reticulum membrane] + CTP [endoplasmic reticulum membrane] + 3.1141e-05 prot_A0A1G4MCN9 [cytoplasm] -> diphosphate [endoplasmic reticulum membrane] + CDP-diacylglycerol (1-18:1, 2-16:1) [endoplasmic reticulum membrane]
   Genes: A0A1G4MCN9_LACFM

424. CDP-diacylglycerol synthase (1-18:1, 2-16:1), ER membrane (reversible) (No1) (r_2435_REVNo1)
   diphosphate [endoplasmic reticulum membrane] + CDP-diacylglycerol (1-18:1, 2-16:1) [endoplasmic reticulum membrane] + 3.1141e-05 prot_A0A1G4MCN9 [cytoplasm] -> H+ [endoplasmic reticulum membrane] + phosphatidate (1-18:1, 2-16:1) [endoplasmic reticulum membrane] + CTP [endoplasmic reticulum membrane]
   Genes: A0A1G4MCN9_LACFM

425. DAG kinase (1-16:0, 2-18:1), ER membrane (r_2516), EC 2.7.1.174
   diglyceride (1-16:0, 2-18:1) + CTP -> H+ + phosphatidate (1-16:0, 2-18:1) + CDP  (endoplasmic reticulum membrane)
   Genes: A0A1G4M6M4_LACFM

426. PA phosphatase (1-16:0, 2-18:1), ER membrane (r_2345), EC 3.1.3.4
   H2O + phosphatidate (1-16:0, 2-18:1) -> phosphate + diglyceride (1-16:0, 2-18:1)  (endoplasmic reticulum membrane)
   Genes: A0A1G4MDL3_LACFM

427. ethanolaminephosphotransferase (1-16:0, 2-18:1), ER membrane (r_2524), EC 2.7.8.1, 2.7.8.2
   diglyceride (1-16:0, 2-18:1) + CDP-ethanolamine -> H+ + CMP + phosphatidylethanolamine (1-16:0, 2-18:1)  (endoplasmic reticulum membrane)
   Genes: A0A1G4MF80_LACFM

428. PE methyltransferase (1-16:0, 2-18:1), ER membrane (arm) (arm_r_2492)
   S-adenosyl-L-methionine + phosphatidylethanolamine (1-16:0, 2-18:1) -> pmet_r_2492  (endoplasmic reticulum membrane)
   Genes: A0A1G4MAN0_LACFM or A0A1G4M739_LACFM

429. PE methyltransferase (1-16:0, 2-18:1), ER membrane (No1) (r_2492No1)
   9.7012e-06 prot_A0A1G4MAN0 [cytoplasm] + pmet_r_2492 [endoplasmic reticulum membrane] -> H+ [endoplasmic reticulum membrane] + S-adenosyl-L-homocysteine [endoplasmic reticulum membrane] + phosphatidyl-N-methylethanolamine (1-16:0, 2-18:1) [endoplasmic reticulum membrane]
   Genes: A0A1G4MAN0_LACFM

430. phosphatidyl-N-methylethanolamine methyltransferase (1-16:0, 2-18:1), ER membrane (No1) (r_2500No1)
   S-adenosyl-L-methionine [endoplasmic reticulum membrane] + phosphatidyl-N-methylethanolamine (1-16:0, 2-18:1) [endoplasmic reticulum membrane] + 3.9683e-05 prot_A0A1G4M739 [cytoplasm] -> H+ [endoplasmic reticulum membrane] + S-adenosyl-L-homocysteine [endoplasmic reticulum membrane] + phosphatidyl-N,N-dimethylethanolamine (1-16:0, 2-18:1) [endoplasmic reticulum membrane]
   Genes: A0A1G4M739_LACFM

431. phosphatidyl-N,N-dimethylethanolamine methyltransferase (1-16:0, 2-18:1), ER membrane (No1) (r_2508No1)
   S-adenosyl-L-methionine [endoplasmic reticulum membrane] + phosphatidyl-N,N-dimethylethanolamine (1-16:0, 2-18:1) [endoplasmic reticulum membrane] + 3.9683e-05 prot_A0A1G4M739 [cytoplasm] -> H+ [endoplasmic reticulum membrane] + S-adenosyl-L-homocysteine [endoplasmic reticulum membrane] + phosphatidylcholine (1-16:0, 2-18:1) [endoplasmic reticulum membrane]
   Genes: A0A1G4M739_LACFM

432. PE methyltransferase (1-16:0, 2-18:1), ER membrane (No2) (r_2492No2)
   3.9683e-05 prot_A0A1G4M739 [cytoplasm] + pmet_r_2492 [endoplasmic reticulum membrane] -> H+ [endoplasmic reticulum membrane] + S-adenosyl-L-homocysteine [endoplasmic reticulum membrane] + phosphatidyl-N-methylethanolamine (1-16:0, 2-18:1) [endoplasmic reticulum membrane]
   Genes: A0A1G4M739_LACFM

433. cholinephosphotransferase (1-16:0, 2-18:1), ER membrane (r_2532), EC 2.7.8.1, 2.7.8.2
   diglyceride (1-16:0, 2-18:1) + CDP-choline -> H+ + CMP + phosphatidylcholine (1-16:0, 2-18:1)  (endoplasmic reticulum membrane)
   Genes: A0A1G4MF80_LACFM

434. CDP-diacylglycerol synthase (1-16:0, 2-18:1), ER membrane (No1) (r_2436No1)
   H+ [endoplasmic reticulum membrane] + phosphatidate (1-16:0, 2-18:1) [endoplasmic reticulum membrane] + CTP [endoplasmic reticulum membrane] + 3.1141e-05 prot_A0A1G4MCN9 [cytoplasm] -> diphosphate [endoplasmic reticulum membrane] + CDP-diacylglycerol (1-16:0, 2-18:1) [endoplasmic reticulum membrane]
   Genes: A0A1G4MCN9_LACFM

435. CDP-diacylglycerol synthase (1-16:0, 2-18:1), ER membrane (reversible) (No1) (r_2436_REVNo1)
   diphosphate [endoplasmic reticulum membrane] + CDP-diacylglycerol (1-16:0, 2-18:1) [endoplasmic reticulum membrane] + 3.1141e-05 prot_A0A1G4MCN9 [cytoplasm] -> H+ [endoplasmic reticulum membrane] + phosphatidate (1-16:0, 2-18:1) [endoplasmic reticulum membrane] + CTP [endoplasmic reticulum membrane]
   Genes: A0A1G4MCN9_LACFM

436. DAG kinase (1-16:1, 2-18:1), ER membrane (r_2517), EC 2.7.1.174
   diglyceride (1-16:1, 2-18:1) + CTP -> H+ + phosphatidate (1-16:1, 2-18:1) + CDP  (endoplasmic reticulum membrane)
   Genes: A0A1G4M6M4_LACFM

437. PA phosphatase (1-16:1, 2-18:1), ER membrane (r_2347), EC 3.1.3.4
   H2O + phosphatidate (1-16:1, 2-18:1) -> phosphate + diglyceride (1-16:1, 2-18:1)  (endoplasmic reticulum membrane)
   Genes: A0A1G4MDL3_LACFM

438. ethanolaminephosphotransferase (1-16:1, 2-18:1), ER membrane (r_2525), EC 2.7.8.1, 2.7.8.2
   diglyceride (1-16:1, 2-18:1) + CDP-ethanolamine -> H+ + CMP + phosphatidylethanolamine (1-16:1, 2-18:1)  (endoplasmic reticulum membrane)
   Genes: A0A1G4MF80_LACFM

439. PE methyltransferase (1-16:1, 2-18:1), ER membrane (arm) (arm_r_2493)
   S-adenosyl-L-methionine + phosphatidylethanolamine (1-16:1, 2-18:1) -> pmet_r_2493  (endoplasmic reticulum membrane)
   Genes: A0A1G4MAN0_LACFM or A0A1G4M739_LACFM

440. PE methyltransferase (1-16:1, 2-18:1), ER membrane (No1) (r_2493No1)
   9.7012e-06 prot_A0A1G4MAN0 [cytoplasm] + pmet_r_2493 [endoplasmic reticulum membrane] -> H+ [endoplasmic reticulum membrane] + S-adenosyl-L-homocysteine [endoplasmic reticulum membrane] + phosphatidyl-N-methylethanolamine (1-16:1, 2-18:1) [endoplasmic reticulum membrane]
   Genes: A0A1G4MAN0_LACFM

441. phosphatidyl-N-methylethanolamine methyltransferase (1-16:1, 2-18:1), ER membrane (No1) (r_2501No1)
   S-adenosyl-L-methionine [endoplasmic reticulum membrane] + phosphatidyl-N-methylethanolamine (1-16:1, 2-18:1) [endoplasmic reticulum membrane] + 3.9683e-05 prot_A0A1G4M739 [cytoplasm] -> H+ [endoplasmic reticulum membrane] + S-adenosyl-L-homocysteine [endoplasmic reticulum membrane] + phosphatidyl-N,N-dimethylethanolamine (1-16:1, 2-18:1) [endoplasmic reticulum membrane]
   Genes: A0A1G4M739_LACFM

442. phosphatidyl-N,N-dimethylethanolamine methyltransferase (1-16:1, 2-18:1), ER membrane (No1) (r_2509No1)
   S-adenosyl-L-methionine [endoplasmic reticulum membrane] + phosphatidyl-N,N-dimethylethanolamine (1-16:1, 2-18:1) [endoplasmic reticulum membrane] + 3.9683e-05 prot_A0A1G4M739 [cytoplasm] -> H+ [endoplasmic reticulum membrane] + S-adenosyl-L-homocysteine [endoplasmic reticulum membrane] + phosphatidylcholine (1-16:1, 2-18:1) [endoplasmic reticulum membrane]
   Genes: A0A1G4M739_LACFM

443. PE methyltransferase (1-16:1, 2-18:1), ER membrane (No2) (r_2493No2)
   3.9683e-05 prot_A0A1G4M739 [cytoplasm] + pmet_r_2493 [endoplasmic reticulum membrane] -> H+ [endoplasmic reticulum membrane] + S-adenosyl-L-homocysteine [endoplasmic reticulum membrane] + phosphatidyl-N-methylethanolamine (1-16:1, 2-18:1) [endoplasmic reticulum membrane]
   Genes: A0A1G4M739_LACFM

444. cholinephosphotransferase (1-16:1, 2-18:1), ER membrane (r_2533), EC 2.7.8.1, 2.7.8.2
   diglyceride (1-16:1, 2-18:1) + CDP-choline -> H+ + CMP + phosphatidylcholine (1-16:1, 2-18:1)  (endoplasmic reticulum membrane)
   Genes: A0A1G4MF80_LACFM

445. CDP-diacylglycerol synthase (1-16:1, 2-18:1), ER membrane (No1) (r_2437No1)
   H+ [endoplasmic reticulum membrane] + phosphatidate (1-16:1, 2-18:1) [endoplasmic reticulum membrane] + CTP [endoplasmic reticulum membrane] + 3.1141e-05 prot_A0A1G4MCN9 [cytoplasm] -> diphosphate [endoplasmic reticulum membrane] + CDP-diacylglycerol (1-16:1, 2-18:1) [endoplasmic reticulum membrane]
   Genes: A0A1G4MCN9_LACFM